Carnitine metabolism in Falsiruegeria mediterranea M17

Class: Amine and polyamine metabolism. Proteins placed by automatic annotation (unreviewed entries).

Member: carnitine 3-dehydrogenase (EC 1.1.1.108). Genes: lcdH_3 (TRM7615_04637, A0A2R8CF99)
  carnitine + NAD(+) = 3-dehydrocarnitine + NADH + H(+) [RHEA:19265]
